Organism: Nitrobacter winogradskyi Nb-255. Proteins placed by automatic annotation (unreviewed entries).

Sub-pathway: L-tryptophan from chorismate
Step 1 of 5: anthranilate synthase (EC 4.1.3.27). Genes: Nwi_2614 (Q3SPC4)
  chorismate + L-glutamine = anthranilate + pyruvate + L-glutamate + H(+) [RHEA:21732]
Step 5 of 5: tryptophan synthase (EC 4.2.1.20). Genes: trpB (Nwi_0055, Q3SWL8)
  (1S,2R)-1-C-(indol-3-yl)glycerol 3-phosphate + L-serine = D-glyceraldehyde 3-phosphate + L-tryptophan + H2O [RHEA:10532]

Pathway: L-tryptophan biosynthesis (amino-acid biosynthesis) in Nitrobacter winogradskyi Nb-255.
